# Lysine biosynthesis - Pseudoxanthomonas winnipegensis
KEGG pathway pwi00300
Organism: Pseudoxanthomonas winnipegensis (Prokaryotes > Bacteria > other Gammaproteobacteria > Pseudoxanthomonas)
Projected from a reference pathway through KEGG orthologs, so not all of it need apply to this organism.
Class: Metabolism > Amino acid metabolism

Lysine biosynthesis, succinyl-DAP pathway, aspartate => lysine (module M00016, complete in this genome):
(1) L-Aspartate => 4-Phospho-L-aspartate. ATP + L-Aspartate <=> ADP + 4-Phospho-L-aspartate (R00480, EC 2.7.2.4). Catalysed by bifunctional aspartokinase / homoserine dehydrogenase 1: thrA (MWN52_13515); bifunctional diaminopimelate decarboxylase / aspartate kinase: MWN52_12510.
(2) 4-Phospho-L-aspartate => L-Aspartate 4-semialdehyde. L-Aspartate 4-semialdehyde + Orthophosphate + NADP+ <=> 4-Phospho-L-aspartate + NADPH + H+ (R02291, EC 1.2.1.11). Catalysed by aspartate-semialdehyde dehydrogenase: MWN52_07915.
(3) L-Aspartate 4-semialdehyde => (2S,4S)-4-Hydroxy-2,3,4,5-tetrahydrodipicolinate. L-Aspartate 4-semialdehyde + Pyruvate <=> (2S,4S)-4-Hydroxy-2,3,4,5-tetrahydrodipicolinate + H2O (R10147, EC 4.3.3.7). Catalysed by 4-hydroxy-tetrahydrodipicolinate synthase: dapA (MWN52_07685), dapA (MWN52_11740).
(4) (2S,4S)-4-Hydroxy-2,3,4,5-tetrahydrodipicolinate => 2,3,4,5-Tetrahydrodipicolinate. 2,3,4,5-Tetrahydrodipicolinate + NAD+ + H2O <=> (2S,4S)-4-Hydroxy-2,3,4,5-tetrahydrodipicolinate + NADH + H+ (R04198, EC 1.17.1.8). Catalysed by 4-hydroxy-tetrahydrodipicolinate reductase: dapB (MWN52_10260). Alternatively: 2,3,4,5-Tetrahydrodipicolinate + NADP+ + H2O <=> (2S,4S)-4-Hydroxy-2,3,4,5-tetrahydrodipicolinate + NADPH + H+ (R04199, EC 1.17.1.8). Catalysed by 4-hydroxy-tetrahydrodipicolinate reductase: dapB.
(5) 2,3,4,5-Tetrahydrodipicolinate => N-Succinyl-2-L-amino-6-oxoheptanedioate. Succinyl-CoA + 2,3,4,5-Tetrahydrodipicolinate + H2O <=> CoA + N-Succinyl-2-L-amino-6-oxoheptanedioate (R04365, EC 2.3.1.117). Catalysed by 2,3,4,5-tetrahydropyridine-2,6-dicarboxylate N-succinyltransferase: dapD (MWN52_12195).
(6) N-Succinyl-2-L-amino-6-oxoheptanedioate <=> N-Succinyl-LL-2,6-diaminoheptanedioate. N-Succinyl-LL-2,6-diaminoheptanedioate + 2-Oxoglutarate <=> N-Succinyl-2-L-amino-6-oxoheptanedioate + L-Glutamate (R04475, EC 2.6.1.17). Catalysed by acetylornithine/N-succinyldiaminopimelate aminotransferase: MWN52_14730.
(7) N-Succinyl-LL-2,6-diaminoheptanedioate => LL-2,6-Diaminoheptanedioate. N-Succinyl-LL-2,6-diaminoheptanedioate + H2O <=> Succinate + LL-2,6-Diaminoheptanedioate (R02734, EC 3.5.1.18). Catalysed by succinyl-diaminopimelate desuccinylase: dapE (MWN52_12180).
(8) LL-2,6-Diaminoheptanedioate <=> meso-2,6-Diaminoheptanedioate (R02735, EC 5.1.1.7). Catalysed by diaminopimelate epimerase: dapF (MWN52_03450).
(9) meso-2,6-Diaminoheptanedioate => L-Lysine. meso-2,6-Diaminoheptanedioate <=> L-Lysine + CO2 (R00451, EC 4.1.1.20). Catalysed by bifunctional diaminopimelate decarboxylase / aspartate kinase: MWN52_12510.

Further reactions:
2-Oxoadipate <=> L-2-Aminoadipate. L-2-Aminoadipate + 2-Oxoglutarate <=> 2-Oxoadipate + L-Glutamate (R01939, EC 2.6.1.39). Catalysed by 2-aminoadipate transaminase: MWN52_10265.
meso-2,6-Diaminoheptanedioate => UDP-N-acetylmuramoyl-L-alanyl-gamma-D-glutamyl-meso-2,6-diaminopimelate. ATP + UDP-N-acetylmuramoyl-L-alanyl-D-glutamate + meso-2,6-Diaminoheptanedioate <=> ADP + Orthophosphate + UDP-N-acetylmuramoyl-L-alanyl-gamma-D-glutamyl-meso-2,6-diaminopimelate (R02788, EC 6.3.2.13). Catalysed by UDP-N-acetylmuramoyl-L-alanyl-D-glutamate--2,6-diaminopimelate ligase: MWN52_03350.
UDP-N-acetylmuramoyl-L-alanyl-gamma-D-glutamyl-meso-2,6-diaminopimelate => UDP-N-acetylmuramoyl-L-alanyl-D-glutamyl-6-carboxy-L-lysyl-D-alanyl-D-alanine. ATP + UDP-N-acetylmuramoyl-L-alanyl-gamma-D-glutamyl-meso-2,6-diaminopimelate + D-Alanyl-D-alanine <=> ADP + Orthophosphate + UDP-N-acetylmuramoyl-L-alanyl-D-glutamyl-6-carboxy-L-lysyl-D-alanyl-D-alanine (R04617, EC 6.3.2.10). Catalysed by UDP-N-acetylmuramoyl-tripeptide--D-alanyl-D-alanine ligase: MWN52_03355.
L-Homoserine <=> L-Aspartate 4-semialdehyde. L-Homoserine + NAD+ <=> L-Aspartate 4-semialdehyde + NADH + H+ (R01773, EC 1.1.1.3). Catalysed by homoserine dehydrogenase: MWN52_14500; bifunctional aspartokinase / homoserine dehydrogenase 1: thrA.
L-Homoserine <=> L-Aspartate 4-semialdehyde. L-Homoserine + NADP+ <=> L-Aspartate 4-semialdehyde + NADPH + H+ (R01775, EC 1.1.1.3). Catalysed by homoserine dehydrogenase: MWN52_14500; bifunctional aspartokinase / homoserine dehydrogenase 1: thrA.

Modules complete in this genome:
Lysine biosynthesis, succinyl-DAP pathway, aspartate => lysine (M00016)
